Xylene degradation - Gordonibacter pamelaeae
KEGG pathway gpa00622
Organism: Gordonibacter pamelaeae (Prokaryotes > Bacteria > Actinomycetota > Gordonibacter)
Projected from a reference pathway through KEGG orthologs, so not all of it need apply to this organism.
Class: Metabolism > Xenobiotics biodegradation and metabolism

Reactions:
* 4-Methylbenzyl alcohol => p-Tolualdehyde. 4-Methylbenzyl alcohol + NAD+ <=> p-Tolualdehyde + NADH + H+ (R05282, EC 1.1.1.90). Catalysed by aryl-alcohol dehydrogenase: GPA_04320.
* 2-Methylbenzyl alcohol => 2-Methylbenzaldehyde. 2-Methylbenzyl alcohol + NAD+ <=> 2-Methylbenzaldehyde + NADH + H+ (R05348, EC 1.1.1.90). Catalysed by aryl-alcohol dehydrogenase: GPA_04320.
* 3-Methylbenzyl alcohol => 3-Methylbenzaldehyde. 3-Methylbenzyl alcohol + NAD+ <=> 3-Methylbenzaldehyde + NADH + H+ (R05347, EC 1.1.1.90). Catalysed by aryl-alcohol dehydrogenase: GPA_04320.
